Protein homeostasis > proteolysis > serine-type peptidase activities > S8-class protease (subtilisin) families > protease (SBT1)
Setaria viridis, MapMan bin assignment (PLAZA 5.0)

Identifier: 19.4.2.1.1
Parent bin: Protein homeostasis > proteolysis > serine-type peptidase activities > S8-class protease (subtilisin) families

Genes assigned to this bin (13):
- LOC117836411 (subtilisin-like protease SBT1.2)
- LOC117837662 (subtilisin-like protease SBT1.6)
- LOC117838140 (subtilisin-like protease SBT1.8)
- LOC117838972 (subtilisin-like protease SBT1.7)
- LOC117839224 (subtilisin-like protease SBT1.7)
- LOC117840235 (subtilisin-like protease SBT1.4)
- LOC117840292 (subtilisin-like protease SBT1.4)
- LOC117841454 (subtilisin-like protease SBT1.4)
- LOC117842115 (subtilisin-like protease SBT1.8)
- LOC117846998 (subtilisin-like protease SBT3)
- LOC117856548 (subtilisin-like protease SBT3)
- LOC117862041 (subtilisin-like protease SBT1.5)
- LOC117863017 (subtilisin-like protease SBT1.3)
